Organism: Homo sapiens

Components:
- FLII (Protein flightless-1 homolog, UniProt Q13045)
- CEP57 (Centrosomal protein of 57 kDa, UniProt Q86XR8)
- HOMER2 (Homer protein homolog 2, UniProt Q9NSB8)
- MYO5A (Unconventional myosin-Va, UniProt Q9Y4I1)

Evidence: machine learning method evidence used in automatic assertion (ECO:0008004)

Complex: Predicted complex CEP57-FLII-HOMER2-MYO5A
Complex Portal accession: CPX-26282